A KEGG organism pathway
Organism: Streptomyces castrisilvae (Prokaryotes > Bacteria > Actinomycetota > Streptomyces)
Derived from the reference map by orthology, which does not show that the pathway is active here.
Only part of this genome's gene assignments is listed here.

Reaction sequence 1 (genes listed for only part of it):
1) Glycine + NAD+ => ADP-5-ethyl-4-methylthiazole-2-carboxylate. Reaction R12026.
2) ADP-5-ethyl-4-methylthiazole-2-carboxylate => 2-(2-Carboxy-4-methylthiazol-5-yl)ethyl phosphate. Reaction R10711.
3) New starting compound: Aminoimidazole ribotide => 4-Amino-2-methyl-5-(phosphooxymethyl)pyrimidine. Aminoimidazole ribotide + S-Adenosyl-L-methionine <=> 4-Amino-2-methyl-5-(phosphooxymethyl)pyrimidine + 5'-Deoxyadenosine + L-Methionine + Formate + CO (R03472, EC 4.1.99.17). Catalysed by phosphomethylpyrimidine synthase: thiC (P8A18_16710).
4) 4-Amino-2-methyl-5-(phosphooxymethyl)pyrimidine => 4-Amino-5-hydroxymethyl-2-methylpyrimidine diphosphate. ATP + 4-Amino-2-methyl-5-(phosphooxymethyl)pyrimidine <=> ADP + 4-Amino-5-hydroxymethyl-2-methylpyrimidine diphosphate (R04509, EC 2.7.4.7). Catalysed by hydroxymethylpyrimidine/phosphomethylpyrimidine kinase: thiD (P8A18_25165).
5) 4-Amino-5-hydroxymethyl-2-methylpyrimidine diphosphate + 2-(2-Carboxy-4-methylthiazol-5-yl)ethyl phosphate => Thiamin monophosphate. 4-Amino-5-hydroxymethyl-2-methylpyrimidine diphosphate + 2-(2-Carboxy-4-methylthiazol-5-yl)ethyl phosphate <=> Thiamin monophosphate + Diphosphate + CO2 (R10712, EC 2.5.1.3). Catalysed by thiamine-phosphate pyrophosphorylase: thiE (P8A18_07665).
6) Thiamin monophosphate => Thiamin diphosphate. Reaction R00617.

Reaction sequence 2 (genes listed for only part of it):
1) 5-(2-Hydroxyethyl)-4-methylthiazole => 4-Methyl-5-(2-phosphooxyethyl)thiazole. Reaction R04448.
2) New starting compound: 4-Amino-5-hydroxymethyl-2-methylpyrimidine => 4-Amino-2-methyl-5-(phosphooxymethyl)pyrimidine. ATP + 4-Amino-5-hydroxymethyl-2-methylpyrimidine <=> ADP + 4-Amino-2-methyl-5-(phosphooxymethyl)pyrimidine (R03471, EC 2.7.1.49). Catalysed by hydroxymethylpyrimidine/phosphomethylpyrimidine kinase: thiD.
3) 4-Amino-2-methyl-5-(phosphooxymethyl)pyrimidine => 4-Amino-5-hydroxymethyl-2-methylpyrimidine diphosphate. Reaction R04509 (thiD), as in step 4 of reaction sequence 1.
4) 4-Amino-5-hydroxymethyl-2-methylpyrimidine diphosphate + 4-Methyl-5-(2-phosphooxyethyl)thiazole => Thiamin monophosphate. 4-Amino-5-hydroxymethyl-2-methylpyrimidine diphosphate + 4-Methyl-5-(2-phosphooxyethyl)thiazole <=> Diphosphate + Thiamin monophosphate (R03223, EC 2.5.1.3). Catalysed by thiamine-phosphate pyrophosphorylase: thiE.

Further reactions:
Glycine => Iminoglycine. Glycine + Oxygen <=> Iminoglycine + Hydrogen peroxide (R07463, EC 1.4.3.19). Catalysed by glycine oxidase: thiO (P8A18_07680).
Thiamin monophosphate => Thiamine. Thiamin monophosphate + H2O <=> Thiamine + Orthophosphate (R02135, EC 3.1.3.100). Catalysed by ribosome biogenesis GTPase / thiamine phosphate phosphatase: rsgA (P8A18_23315), rsgA (P8A18_28070).
Thiamin diphosphate => Thiamin monophosphate. Thiamin diphosphate + H2O <=> Thiamin monophosphate + Orthophosphate (R00615, EC 3.6.1.-). Catalysed by ribosome biogenesis GTPase / thiamine phosphate phosphatase: rsgA.
Thiamin diphosphate => Thiamin triphosphate. Thiamin diphosphate + ADP <=> Thiamin triphosphate + AMP (R11319, EC 2.7.4.3). Catalysed by adenylate kinase: P8A18_20860.
D-Glyceraldehyde 3-phosphate + Pyruvate => 1-Deoxy-D-xylulose 5-phosphate. Pyruvate + D-Glyceraldehyde 3-phosphate <=> 1-Deoxy-D-xylulose 5-phosphate + CO2 (R05636, EC 2.2.1.7). Catalysed by 1-deoxy-D-xylulose-5-phosphate synthase: dxs (P8A18_27385), dxs (P8A18_30550).

Name of this pathway: Thiamine metabolism - Streptomyces castrisilvae
KEGG pathway scat00730
Class: Metabolism > Metabolism of cofactors and vitamins
